Cytoskeleton organisation > nuclear dynamics > nuclear envelope to cytoskeleton bridging
Brassica rapa, MapMan bin assignment (PLAZA 5.0)

Identifier: 20.4.1
Parent bin: Cytoskeleton organisation > nuclear dynamics
Child terms with annotated genes: Cytoskeleton organisation > nuclear dynamics > nuclear envelope to cytoskeleton bridging > actin cytoskeleton connecting factor (SINE) (4)

Cytoskeleton organisation > nuclear dynamics > nuclear envelope to cytoskeleton bridging > actin cytoskeleton connecting factor (SINE) (4):
BraA01t04546Z, BraA09t35838Z, BraA09t41584Z, BraA05t23079Z
